Regulon: 917064 targets
Species: Arabidopsis lyrata
Database: PlantRegMap
Method: promoter scan with the factor's binding motif, no further support

Genes with the motif in their promoter (578):
311676, 312940, 314206, 314240, 314403, 315476, 316527, 317232, 317898, 317998, 318060, 318576, 319526, 319606, 320059, 320646, 320698, 320998, 321223, 321537, 322596, 323041, 323063, 323380, 323529,
324871, 324953, 325778, 326692, 328137, 328146, 328673, 329014, 329411, 330553, 330612, 331355, 332429, 332525, 333169, 333335, 334015, 334016, 334563, 334843, 335387, 335602, 336232, 337336, 337708,
337888, 338628, 338829, 338919, 340534, 340564, 342282, 342312, 342623, 343018, 343582, 344288, 345668, 345760, 345842, 346083, 346283, 347015, 347325, 347712, 348240, 348672, 348799, 350576, 351825,
352125, 352229, 353505, 353556, 353659, 353787, 353788, 356657, 356670, 356853, 357627, 358511, 359003, 359005, 359012, 359028, 359033, 470139, 470268, 470604, 470979, 471032, 471067, 471086, 471237,
471394, 471468, 471533, 472005, 472225, 472262, 472263, 472311, 472312, 472563, 472583, 472615, 472780, 473141, 473425, 473602, 473796, 474043, 474085, 474163, 474192, 474200, 474220, 474538, 474640,
474839, 474841, 474855, 474859, 474954, 475064, 475127, 475417, 475495, 475526, 475586, 475629, 475935, 476148, 476239, 476838, 476936, 476958, 477001, 477281, 477443, 477677, 478095, 478232, 478362,
478434, 478524, 478525, 478721, 478785, 478823, 478885, 479138, 479285, 479541, 479706, 479867, 479955, 479983, 480001, 480015, 480126, 480236, 480348, 480397, 480402, 480500, 480711, 480743, 480913,
481210, 481211, 481239, 481293, 481311, 481321, 481564, 481639, 481666, 481876, 482185, 482857, 483999, 484285, 484379, 484493, 484574, 484606, 484625, 484935, 485060, 485095, 485226, 485277, 485304,
485602, 485789, 485791, 485794, 485810, 486060, 486110, 486413, 486479, 486624, 486663, 486718, 486765, 486835, 486927, 487211, 487420, 487440, 487508, 487745, 488028, 488115, 488267, 488379, 488440,
488456, 488588, 488668, 489131, 489269, 489351, 489454, 489455, 489456, 490038, 490075, 490467, 490636, 490642, 490643, 490911, 491168, 491230, 491276, 491623, 491802, 491809, 491939, 492264, 492269,
492297, 492483, 492548, 492734, 492872, 492888, 492902, 492908, 493178, 493381, 493628, 493692, 493750, 494346, 494555, 494659, 494961, 495077, 495103, 495196, 495214, 495215, 495218, 495225, 495600,
495626, 495732, 496706, 496759, 496774, 496939, 497170, 497373, 497404, 887642, 887847, 889195, 889426, 889849, 890434, 891081, 891115, 891202, 891374, 891726, 892456, 893297, 894149, 894730, 894837,
895324, 895565, 895581, 895882, 896329, 896356, 896399, 896947, 897167, 897251, 897258, 897265, 897270, 897888, 898142, 898329, 898505, 898522, 898662, 898752, 898830, 899060, 899746, 899849, 900120,
900123, 900198, 900456, 900570, 900583, 900654, 901621, 902192, 902246, 904097, 904110, 904328, 904360, 905007, 905056, 905131, 905355, 905388, 905580, 905663, 906179, 906322, 907056, 907117, 907173,
907330, 907445, 907627, 909036, 909830, 909881, 910348, 912766, 912851, 913232, 913385, 913997, 914329, 915018, 915316, 915341, 915422, 915742, 915980, 916001, 916047, 916237, 916395, 917571, 918482,
918675, 919043, 919443, 919695, 919838, 919851, 919976, 920119, 920124, 920128, 920137, 920472, 920839, 920884, 921192, 921680, 922296, 922306, 922626, 922868, 922951, 923168, 923426, 924089, 924131,
924414, 924422, 924638, 924652, 924669, 924708, 924774, 924783, 924871, 925053, 925110, 925113, 925239, 925915, 925925, 925926, 925942, 925982, 926585, 927239, 927253, 927655, 927870, 927901, 927949,
927952, 927953, 927998, 928023, 928336, 928422, 928699, 928875, 929248, 929307, 929417, 929843, 929977, 930151, 930217, 930281, 930298, 930412, 930435, 930450, 930559, 930567, 930649, 930658, 930779,
930816, 930817, 930837, 930961, 931079, 931249, 931258, 931500, 931626, 931706, 931791, 931792, 931834, 931957, 931964, 932132, 932364, 932431, 932623, 932635, 932706, 933102, 933443, 933453, 933830,
933831, 933837, 933887, 933988, 934018, 934391, 934439, 934753, 934754, 934819, 934966, 935280, 935315, 935423, 935481, 935972, 935996, 936327, 936516, 936661, 936938, 936963, 937038, 937228, 937263,
937812, 938128, 938176, 938330, 938640, 939229, 939284, 939566, 939716, 939867, 939954, 940223, 940438, 940706, 940863, 940882, 941784, 941803, 941896, 942712, 942918, 943001, 943016, 943168, 943209,
943306, 943335, 943377, 943386, 943395, 943703, 943829, 943961, 944253, 944631, 944635, 944744, 944897, 946420, 946820, 947013, 947060, 947238, 947471, 947602, 947750, 947781, 947860, 947866, 947867,
947990, 948102, 948288, 948513, 948686, 948943, 949064, 949072, 949173, 949298, 949548, 949615, 949811, 949822, 950033, 950057, 950326, 950538, 951178, 951181, 951308, 951776, 951805, 952007, 952400,
952505, 952586, 952616
